Organism: Sus scrofa

Receptors in cell-cell communication lists:
1. GFRAL: listed by ConnectomeDB2025; inferred from the human pair; PMID 28846097, 28846098, 28846099, 28953886
2. RET: listed by ConnectomeDB2025; inferred from the human pair; PMID 28846099

Ligand: GDF15